LPS core biosynthesis in Candidatus Jidaibacter acanthamoebae

Class: Bacterial outer membrane biogenesis. Proteins placed by automatic annotation (unreviewed entries).

Member: lipid IVA 3-deoxy-D-manno-octulosonic acid transferase (EC 2.4.99.12). Genes: NF27_HJ00090 (A0A0C1MXE1)
  lipid IVA (E. coli) + CMP-3-deoxy-beta-D-manno-octulosonate = alpha-Kdo-(2->6)-lipid IVA (E. coli) + CMP + H(+) [RHEA:28066]
